Tetrahydrofolate biosynthesis in Fusarium sporotrichioides

Class: Cofactor biosynthesis. Proteins placed by automatic annotation (unreviewed entries).

Sub-pathway: 4-aminobenzoate from chorismate
Step 1 of 2: aminodeoxychorismate synthase (EC 2.6.1.85). Genes: FSPOR_9581 (A0A395RPF0)
  chorismate + L-glutamine = 4-amino-4-deoxychorismate + L-glutamate [RHEA:11672]

Sub-pathway: 7,8-dihydrofolate from 2-amino-4-hydroxy-6-hydroxymethyl-7,8-dihydropteridine diphosphate and 4-aminobenzoate
Step 1 of 2: dihydropteroate synthase (EC 2.5.1.15); 2-amino-4-hydroxy-6-hydroxymethyldihydropteridine diphosphokinase (EC 2.7.6.3); dihydroneopterin aldolase (EC 4.1.2.25). Genes: FSPOR_4437 (A0A395SBL1)
  (7,8-dihydropterin-6-yl)methyl diphosphate + 4-aminobenzoate = 7,8-dihydropteroate + diphosphate [RHEA:19949]
  6-hydroxymethyl-7,8-dihydropterin + ATP = (7,8-dihydropterin-6-yl)methyl diphosphate + AMP + H(+) [RHEA:11412]
  7,8-dihydroneopterin = 6-hydroxymethyl-7,8-dihydropterin + glycolaldehyde [RHEA:10540]

Not placed at a step:
Other members. Genes: FSPOR_11433 (A0A395RGX6)
